EMBL GEMs Sagittula stellata E 37: Nucleotide Salvage Pathway
Organism: Sagittula stellata E 37
92 reactions and 52 genes.
The model file names no subsystems; reactions are grouped by the subsystem or pathway that their identifiers have in BiGG, VMH, KEGG or MetaCyc, so a group may be only a fragment of its pathway.

- 2',3'-Cyclic UMP + H2O → 3'-UMP + H+ in the periplasm. 2',3'-cyclic-nucleotide phosphodiesterase (UMP) (periplasm) (EC 3.1.4.16), encoded by WP_005860532.1.
- 3'-UMP + H2O → Phosphate + Uridine in the periplasm. 3'-nucleotidase (UMP) (periplasm) (EC 3.1.3.6), encoded by WP_005860532.1.
- 2',3'-Cyclic CMP + H2O → 3'-cmp + H+ in the periplasm. 2',3'-cyclic-nucleotide phosphodiesterase (CMP) (periplasm) (EC 3.1.4.16), encoded by WP_005860532.1.
- 3'-cmp + H2O → Cytidine + Phosphate in the periplasm. 3'-nucleotidase (CMP) (periplasm) (EC 3.1.3.6), encoded by WP_005860532.1.
- 2',3'-Cyclic AMP + H2O → 3'-AMP + H+ in the periplasm. 2',3'-cyclic-nucleotide phosphodiesterase (AMP) (periplasm) (EC 3.1.4.16), encoded by WP_005860532.1.
- 3'-AMP + H2O → Adenosine + Phosphate in the periplasm. 3'-nucleotidase (AMP) (periplasm) (EC 3.1.3.6), encoded by WP_005860532.1.
- 2',3'-Cyclic GMP + H2O → 3'-GMP + H+ in the periplasm. 2',3'-cyclic-nucleotide phosphodiesterase (GMP) (periplasm) (EC 3.1.4.16), encoded by WP_005860532.1.
- 3'-GMP + H2O → Guanosine + Phosphate in the periplasm. 3'-nucleotidase (GMP) (periplasm) (EC 3.1.3.6), encoded by WP_005860532.1.
- AMP + ATP ⇌ 2 ADP in the cytosol. Adenylate kinase (EC 2.7.4.3), encoded by WP_005854874.1 or WP_005857178.1.
- AMP + GTP ⇌ ADP + GDP in the cytosol. Adentylate kinase (GTP) (EC 2.7.4.4), encoded by WP_005854874.1 or WP_005857178.1.
- ATP → CAMP + Diphosphate in the cytosol. Adenylate cyclase (EC 4.6.1.1), encoded by WP_005857943.1.
- CAMP + H2O → AMP + H+ in the cytosol. 3',5'-cyclic-nucleotide phosphodiesterase (EC 3.1.4.53), encoded by WP_083803516.1.
- AMP + H2O → Adenine + Alpha-D-Ribose 5-phosphate in the cytosol. AMP nucleosidase (EC 3.2.2.4), encoded by WP_005859004.1.
- Adenine + H+ + H2O → Hypoxanthine + Ammonium in the cytosol. Adenine deaminase (EC 3.5.4.2), encoded by WP_040604059.1.
- H2O + Hypoxanthine + NAD+ → H+ + NADH + Xanthine in the cytosol. Hypoxanthine dehydrogenase (EC 1.17.1.4), encoded by WP_005857621.1 or WP_005860817.1 or WP_083803473.1.
- Phosphate + Xanthosine ⇌ Alpha-D-Ribose 1-phosphate + Xanthine in the cytosol. Purine-nucleoside phosphorylase (Xanthosine) (EC 2.4.2.1), encoded by WP_005858912.1.
- Adenosine + Phosphate ⇌ Adenine + Alpha-D-Ribose 1-phosphate in the cytosol. Purine-nucleoside phosphorylase (Adenosine) (EC 2.4.2.1), encoded by WP_005858912.1.
- Adenine + 5-Phospho-alpha-D-ribose 1-diphosphate → AMP + Diphosphate in the cytosol. Adenine phosphoribosyltransferase (EC 2.4.2.8), encoded by WP_005856608.1.
- Deoxyadenosine + Phosphate ⇌ 2-Deoxy-D-ribose 1-phosphate + Adenine in the cytosol. Purine-nucleoside phosphorylase (Deoxyadenosine) (EC 2.4.2.1), encoded by WP_005858912.1.
- Deoxyuridine + Phosphate ⇌ 2-Deoxy-D-ribose 1-phosphate + Uracil in the cytosol. Deoxyuridine phosphorylase (EC 2.4.2.4), encoded by WP_005860481.1.
- Deoxyguanosine + Phosphate ⇌ 2-Deoxy-D-ribose 1-phosphate + Guanine in the cytosol. Purine-nucleoside phosphorylase (Deoxyguanosine) (EC 2.4.2.4), encoded by WP_005858912.1.
- Deoxyinosine + Phosphate ⇌ 2-Deoxy-D-ribose 1-phosphate + Hypoxanthine in the cytosol. Purine-nucleoside phosphorylase (Deoxyinosine) (EC 2.4.2.4), encoded by WP_005858912.1.
- Phosphate + Thymidine ⇌ 2-Deoxy-D-ribose 1-phosphate + Thymine in the cytosol. Thymidine phosphorylase (EC 2.4.2.4), encoded by WP_005860481.1.
- Hypoxanthine + 5-Phospho-alpha-D-ribose 1-diphosphate → IMP + Diphosphate in the cytosol. Hypoxanthine phosphoribosyltransferase (Hypoxanthine) (EC 2.4.2.8), encoded by WP_040604786.1 or WP_040604798.1.
- Inosine + Phosphate ⇌ Hypoxanthine + Alpha-D-Ribose 1-phosphate in the cytosol. Purine-nucleoside phosphorylase (Inosine) (EC 2.4.2.15), encoded by WP_005858912.1.
- Guanosine + Phosphate ⇌ Guanine + Alpha-D-Ribose 1-phosphate in the cytosol. Purine-nucleoside phosphorylase (Guanosine) (EC 2.4.2.15), encoded by WP_005858912.1.
- Guanine + H+ + H2O → Ammonium + Xanthine in the cytosol. Guanine deaminase (EC 3.5.4.3), encoded by WP_005855449.1 or WP_040604253.1.
- H2O + NAD+ + Xanthine → H+ + NADH + Urate in the cytosol. Xanthine dehydrogenase (EC 1.17.1.4), encoded by WP_005857621.1 or WP_005860817.1 or WP_083803473.1.
- 5-Phospho-alpha-D-ribose 1-diphosphate + Xanthine → Diphosphate + Xanthosine 5'-phosphate in the cytosol. Xanthine phosphoribosyltransferase (EC 2.4.2.8), encoded by WP_040604786.1.
- H2O + Xanthosine 5'-phosphate → Phosphate + Xanthosine in the cytosol. 5'-nucleotidase (XMP) (EC 3.1.3.5), encoded by WP_005860532.1.
- H2O + Xanthosine → D-Ribose + Xanthine in the cytosol. Xanthosine hydrolase (EC 3.2.2.1), encoded by WP_005861008.1.
- Guanine + 5-Phospho-alpha-D-ribose 1-diphosphate → GMP + Diphosphate in the cytosol. Guanine phosphoribosyltransferase (EC 2.4.2.8), encoded by WP_005856608.1 or WP_040604786.1 or WP_040604798.1.
- ATP + GMP ⇌ ADP + GDP in the cytosol. Guanylate kinase (GMP:ATP) (EC 2.7.4.8), encoded by WP_040604807.1.
- GMP + H2O → Guanosine + Phosphate in the cytosol. 5'-nucleotidase (GMP) (EC 3.1.3.5), encoded by WP_005860532.1.
- 5-Phospho-alpha-D-ribose 1-diphosphate + Uracil → Diphosphate + UMP in the cytosol. Uracil phosphoribosyltransferase (EC 2.4.2.9), encoded by WP_005860487.1.
- H2O + UMP → Phosphate + Uridine in the cytosol. 5'-nucleotidase (UMP) (EC 3.1.3.5), encoded by WP_005860532.1.
- ATP + UMP ⇌ ADP + UDP in the cytosol. UMP kinase (EC 2.7.4.4), encoded by WP_005857776.1 or WP_005860086.1.
- ATP + H+ + H2O → ITP + Ammonium in the cytosol. ATP amine hydrolysis (spontaneous) (EC 3.5.4.18), spontaneous (no gene).
- AMP + ITP ⇌ ADP + IDP in the cytosol. Adentylate kinase (ITP), encoded by WP_005854874.1 or WP_005857178.1.
- H2O + ITP → H+ + IMP + Diphosphate in the cytosol. Nucleoside triphosphate pyrophosphorylase (itp) (EC 3.6.1.8), encoded by WP_005858476.1.
- Cytosine + H+ + H2O → Ammonium + Uracil in the cytosol. Cytosine deaminase (EC 3.5.4.1), encoded by WP_005854670.1 or WP_005862350.1.
- ATP + CMP ⇌ ADP + CDP in the cytosol. Cytidylate kinase (CMP) (EC 2.7.4.25), encoded by WP_005860086.1.
- ATP + CDP ⇌ ADP + CTP in the cytosol. Nucleoside-diphosphate kinase (ATP:CDP) (EC 2.7.4.6), encoded by WP_005854874.1 or WP_005855954.1.
- CTP + H2O → CMP + H+ + Diphosphate in the cytosol. Nucleoside triphosphate pyrophosphorylase (ctp) (EC 3.6.1.8), encoded by WP_005856003.1 or WP_040603954.1.
- CDP + Reduced thioredoxin → DCDP + H2O + Oxidized thioredoxin in the cytosol. Ribonucleoside-diphosphate reductase (CDP) (EC 1.17.4.1), encoded by WP_005855315.1 or WP_005860209.1 or WP_005860823.1 or WP_005864060.1.
- ATP + DCMP ⇌ ADP + DCDP in the cytosol. Cytidylate kinase (dCMP) (EC 2.7.4.25), encoded by WP_005860086.1.
- ATP + DCDP ⇌ ADP + DCTP in the cytosol. Nucleoside-diphosphate kinase (ATP:dCDP) (EC 2.7.4.6), encoded by WP_005854874.1 or WP_005855954.1.
- DCTP + H+ + H2O → DUTP + Ammonium in the cytosol. DCTP deaminase (EC 3.5.4.13), encoded by WP_005857846.1.
- DUTP + H2O → DUMP + H+ + Diphosphate in the cytosol. DUTP diphosphatase (EC 3.6.1.23), encoded by WP_005854718.1.
- DUMP + H2O → Deoxyuridine + Phosphate in the cytosol. 5'-nucleotidase (dUMP) (EC 3.1.3.89), encoded by WP_005860532.1.
- ATP + Deoxyuridine → ADP + DUMP + H+ in the cytosol. Deoxyuridine kinase (ATP:Deoxyuridine) (EC 2.7.1.21), encoded by WP_040604082.1.
- DUMP + 5,10-Methylenetetrahydrofolate → 7,8-Dihydrofolate + DTMP in the cytosol. Thymidylate synthase (EC 2.1.1.45), encoded by WP_005860166.1 or WP_005861205.1.
- ATP + DTMP ⇌ ADP + DTDP in the cytosol. DTMP kinase (EC 2.7.4.9), encoded by WP_005857029.1.
- ATP + DTDP ⇌ ADP + DTTP in the cytosol. Nucleoside-diphosphate kinase (ATP:dTDP) (EC 2.7.4.6), encoded by WP_005854874.1 or WP_005855954.1.
- DTTP + H2O → DTMP + H+ + Diphosphate in the cytosol. Nucleoside triphosphate pyrophosphorylase (dttp) (EC 3.6.1.19), encoded by WP_005856003.1.
- DTMP + H2O → Phosphate + Thymidine in the cytosol. 5'-nucleotidase (dTMP) (EC 3.1.3.89), encoded by WP_005860532.1.
- ATP + Thymidine → ADP + DTMP + H+ in the cytosol. Thymidine kinase (ATP:thymidine) (EC 2.7.1.21), encoded by WP_040604082.1.
- ATP + DUMP ⇌ ADP + DUDP in the cytosol. Uridylate kinase (dUMP) (EC 2.7.4.9), encoded by WP_005857776.1.
- ATP + DUDP ⇌ ADP + DUTP in the cytosol. Nucleoside-diphosphate kinase (ATP:dUDP) (EC 2.7.4.6), encoded by WP_005854874.1 or WP_005855954.1.
- DCTP + H2O → DCMP + H+ + Diphosphate in the cytosol. Nucleoside triphosphate pyrophosphorylase (dctp) (EC 3.6.1.65), encoded by WP_005856003.1 or WP_040603954.1.
- DCMP + H2O → Deoxycytidine + Phosphate in the cytosol. 5'-nucleotidase (dCMP) (EC 3.1.3.89), encoded by WP_005860532.1.
- Deoxycytidine + H+ + H2O → Deoxyuridine + Ammonium in the cytosol. Deoxycytidine deaminase (EC 3.5.4.5), encoded by WP_005860479.1.
- 2 GTP → 2 Diphosphate + Cyclic diguanosine monophosphate in the cytosol. Diguanylate cyclase, encoded by WP_005854902.1 or WP_005858443.1 or WP_005858836.1 or WP_005860903.1 or WP_005861233.1 or WP_005861245.1 or WP_005863040.1 or WP_040604262.1 or WP_083803445.1.
- GTP + H+ + H2O → Ammonium + XTP in the cytosol. GTP amine hydrolysis (spontaneous), spontaneous (no gene).
- H2O + XTP → H+ + Diphosphate + Xanthosine 5'-phosphate in the cytosol. Nucleoside triphosphate pyrophosphorylase (xtp) (EC 3.6.1.66), encoded by WP_005858476.1.
- H2O + 5-Phosphoguanylyl(3->5)guanosine → 2 GMP + H+ in the cytosol. Linear diguanylate phosphodiesterase, no gene assigned.
- ATP + GDP ⇌ ADP + GTP in the cytosol. Nucleoside-diphosphate kinase (ATP:GDP) (EC 2.7.4.6), encoded by WP_005854874.1 or WP_005855954.1.
- ATP + UDP ⇌ ADP + UTP in the cytosol. Nucleoside-diphosphate kinase (ATP:UDP) (EC 2.7.4.6), encoded by WP_005854874.1 or WP_005855954.1.
- H2O + UTP → H+ + Diphosphate + UMP in the cytosol. Nucleoside triphosphate pyrophosphorylase (utp) (EC 3.6.1.8), encoded by WP_005856003.1.
- UTP + Flavodoxin (reduced) - obsolete → DUTP + H2O + Flavodoxin (oxidized) - obsolete in the cytosol. Ribonucleoside-triphosphate reductase (UTP) (flavodoxin), no gene assigned.
- ATP + H+ + Nicotinate D-ribonucleotide ⇌ Deamino-NAD+ + Diphosphate in the cytosol. Nicotinate-nucleotide adenylyltransferase (EC 2.7.7.18), encoded by WP_005860656.1.
- CMP + H2O → Cytidine + Phosphate in the cytosol. 5'-nucleotidase (CMP) (EC 3.1.3.91), encoded by WP_005860532.1.
- Cytidine + H+ + H2O → Ammonium + Uridine in the cytosol. Cytidine deaminase (EC 3.5.4.5), encoded by WP_005860479.1.
- AMP + H2O → Adenosine + Phosphate in the cytosol. 5'-nucleotidase (AMP) (EC 3.1.3.5), encoded by WP_005860532.1.
- Adenosine + H+ + H2O → Inosine + Ammonium in the cytosol. Adenosine deaminase (EC 3.5.4.4), encoded by WP_040604762.1.
- H2O + Inosine → Hypoxanthine + D-Ribose in the cytosol. Inosine hydrolase (EC 3.2.2.8), encoded by WP_005861008.1.
- Adenosine + ATP → ADP + AMP + H+ in the cytosol. Adenosine kinase (EC 2.7.1.74), encoded by WP_005854874.1 or WP_005857178.1.
- GTP + H2O → GMP + H+ + Diphosphate in the cytosol. Nucleoside triphosphate pyrophosphorylase (gtp) (EC 3.6.1.8), encoded by WP_005856003.1 or WP_040603954.1.
- ATP + H2O → AMP + H+ + Diphosphate in the cytosol. Nucleoside triphosphate pyrophosphorylase (atp) (EC 3.6.1.8), encoded by WP_005856003.1.
- ADP + Reduced thioredoxin → DADP + H2O + Oxidized thioredoxin in the cytosol. Ribonucleoside-diphosphate reductase (ADP) (EC 1.17.4.1), encoded by WP_005855315.1 or WP_005860209.1 or WP_005860823.1 or WP_005864060.1.
- ATP + DAMP ⇌ ADP + DADP in the cytosol. Deoxyadenylate kinase (EC 2.7.4.3), encoded by WP_005854874.1 or WP_005857178.1 or WP_005858435.1.
- ATP + DADP ⇌ ADP + DATP in the cytosol. Nucleoside-diphosphate kinase (ATP:dADP) (EC 2.7.4.6), encoded by WP_005854874.1 or WP_005855954.1.
- DATP + H2O → DAMP + H+ + Diphosphate in the cytosol. Nucleoside triphosphate pyrophosphorylase (datp) (EC 3.6.1.19), encoded by WP_005856003.1.
- DAMP + H2O → Deoxyadenosine + Phosphate in the cytosol. 5'-nucleotidase (dAMP) (EC 3.1.3.89), encoded by WP_005860532.1.
- Deoxyadenosine + H+ + H2O → Deoxyinosine + Ammonium in the cytosol. Deoxyadenosine deaminase (EC 3.5.4.4), encoded by WP_040604762.1.
- GDP + Reduced thioredoxin → DGDP + H2O + Oxidized thioredoxin in the cytosol. Ribonucleoside-diphosphate reductase (GDP) (EC 1.17.4.1), encoded by WP_005855315.1 or WP_005860209.1 or WP_005860823.1 or WP_005864060.1.
- ATP + DGMP ⇌ ADP + DGDP in the cytosol. Deoxyguanylate kinase (dGMP:ATP) (EC 2.7.4.8), encoded by WP_040604807.1.
- ATP + DGDP ⇌ ADP + DGTP in the cytosol. Nucleoside-diphosphate kinase (ATP:dGDP) (EC 2.7.4.6), encoded by WP_005854874.1 or WP_005855954.1.
- DGTP + H2O → DGMP + H+ + Diphosphate in the cytosol. Nucleoside triphosphate pyrophosphorylase (dgtp) (EC 3.6.1.19), encoded by WP_005856003.1 or WP_040603954.1.
- DGMP + H2O → Deoxyguanosine + Phosphate in the cytosol. 5'-nucleotidase (dGMP) (EC 3.1.3.89), encoded by WP_005860532.1.
- DGTP + H2O → Deoxyguanosine + Inorganic triphosphate in the cytosol. Nucleoside triphosphate tripolyhydrolase (EC 3.1.5.1), encoded by WP_005857827.1.
- Reduced thioredoxin + UDP → DUDP + H2O + Oxidized thioredoxin in the cytosol. Ribonucleoside-diphosphate reductase (UDP) (EC 1.17.4.1), encoded by WP_005855315.1 or WP_005860209.1 or WP_005860823.1 or WP_005864060.1.

Genes: WP_005860532.1, WP_040604762.1, WP_040604059.1, WP_005854874.1, WP_005857178.1, WP_005857943.1, WP_005856608.1, WP_005859004.1, WP_005854670.1, WP_005862350.1, WP_005860479.1, WP_005860086.1, WP_005858435.1, WP_005857846.1, WP_040604807.1, WP_005854902.1, WP_005858443.1, WP_005858836.1, WP_005860903.1, WP_005861233.1, WP_005861245.1, WP_005863040.1, WP_040604262.1, WP_083803445.1, WP_005857029.1, WP_040604082.1, WP_005860481.1, WP_005854718.1, WP_005855449.1, WP_040604253.1, WP_040604786.1, WP_040604798.1, WP_005857621.1, WP_005860817.1, WP_083803473.1, WP_005861008.1, WP_005855954.1, WP_005860656.1, WP_005856003.1, WP_040603954.1, WP_005858476.1, WP_005857827.1, WP_083803516.1, WP_005858912.1, WP_005855315.1, WP_005860209.1, WP_005860823.1, WP_005864060.1, WP_005860166.1, WP_005861205.1, WP_005857776.1, WP_005860487.1